UMP biosynthesis via salvage pathway in Thermococcus nautili

Class: Pyrimidine metabolism. Proteins placed by automatic annotation (unreviewed entries).

Sub-pathway: uracil from uridine (phosphorylase route)
Step 1 of 1: uridine phosphorylase (EC 2.4.2.3); pyrimidine-nucleoside phosphorylase (EC 2.4.2.2). Genes: BD01_2222 (W8P8D7)
  uridine + phosphate = alpha-D-ribose 1-phosphate + uracil [RHEA:24388]

Sub-pathway: UMP from uracil
Step 1 of 1: uracil phosphoribosyltransferase (EC 2.4.2.9). Genes: upp (BD01_0085, W8NZ72)
  UMP + diphosphate = 5-phospho-alpha-D-ribose 1-diphosphate + uracil [RHEA:13017]
